Organism: Xanthomonas theicola. Proteins placed by automatic annotation (unreviewed entries).

Sub-pathway: L-valine from pyruvate
Step 1 of 4: acetolactate synthase (EC 2.2.1.6). Genes: XthCFBP4691_18545 (A0A2S6ZAP2)
  2 pyruvate + H(+) = (2S)-2-acetolactate + CO2 [RHEA:25249]
Step 2 of 4: ketol-acid reductoisomerase (NADP(+)) (EC 1.1.1.86); ketol-acid reductoisomerase [NAD(P)(+)] (EC 1.1.1.383). Genes: ilvC (XthCFBP4691_18540, A0A2S6ZAQ4)
  (2R)-2,3-dihydroxy-3-methylbutanoate + NADP(+) = (2S)-2-acetolactate + NADPH + H(+) [RHEA:22068]
  (2R,3R)-2,3-dihydroxy-3-methylpentanoate + NADP(+) = (S)-2-ethyl-2-hydroxy-3-oxobutanoate + NADPH + H(+) [RHEA:13493]
Step 3 of 4: dihydroxy-acid dehydratase (EC 4.2.1.9). Genes: ilvD (XthCFBP4691_10420, A0A2S6ZEX5)
  (2R)-2,3-dihydroxy-3-methylbutanoate = 3-methyl-2-oxobutanoate + H2O [RHEA:24809]
  (2R,3R)-2,3-dihydroxy-3-methylpentanoate = (S)-3-methyl-2-oxopentanoate + H2O [RHEA:27694]
Step 4 of 4: branched-chain-amino-acid transaminase (EC 2.6.1.42). Genes: XthCFBP4691_11440 (A0A2S6ZEI0)
  L-leucine + 2-oxoglutarate = 4-methyl-2-oxopentanoate + L-glutamate [RHEA:18321]
  L-valine + 2-oxoglutarate = 3-methyl-2-oxobutanoate + L-glutamate [RHEA:24813]
  L-isoleucine + 2-oxoglutarate = (S)-3-methyl-2-oxopentanoate + L-glutamate [RHEA:24801]

Pathway: L-valine biosynthesis (amino-acid biosynthesis) in Xanthomonas theicola.
